# Nucleotide metabolism > purines > GMP biosynthesis > IMP dehydrogenase (IMPDH)

Organism: Prasinoderma coloniale
Source: MapMan bin assignment (PLAZA 5.0)

Genes assigned to this bin (1):
- PRCOL_00001751

Identifier: 6.1.2.2
Parent bin: Nucleotide metabolism > purines > GMP biosynthesis
